Protein homeostasis > ubiquitin-proteasome system > N-degron pathways > Pro/N-degron pathway > GID ubiquitination complex > component GID9
Calamus simplicifolius, MapMan bin assignment (PLAZA 5.0)

Identifier: 19.2.1.3.1.9
Parent bin: Protein homeostasis > ubiquitin-proteasome system > N-degron pathways > Pro/N-degron pathway > GID ubiquitination complex

Genes assigned to this bin (1):
- CALSI_Maker00051214
